# Biotin metabolism - Desulfosarcina ovata subsp. sediminis
KEGG pathway dov00780
Organism: Desulfosarcina ovata subsp. sediminis (Prokaryotes > Bacteria > Thermodesulfobacteriota > Desulfosarcina)
Derived from the reference map by orthology, which does not show that the pathway is active here.
Class: Metabolism > Metabolism of cofactors and vitamins

[Pimeloyl-ACP biosynthesis, BioC-BioH pathway, malonyl-ACP => pimeloyl-ACP (module M00572, partly present)]
(1) Malonyl-[acyl-carrier protein] => Malonyl-[acp] methyl ester. Reaction R09543. No gene is listed for this step.
(2) Malonyl-[acp] methyl ester => 3-Ketoglutaryl-[acp] methyl ester. Malonyl-[acp] methyl ester + Malonyl-[acyl-carrier protein] <=> 3-Ketoglutaryl-[acp] methyl ester + CO2 + Acyl-carrier protein (R10115, EC 2.3.1.179, 2.3.1.41). Catalysed by 3-oxoacyl-[acyl-carrier-protein] synthase I: DSCO28_21730; 3-oxoacyl-[acyl-carrier-protein] synthase II: fabF_1 (DSCO28_21790), DSCO28_21800, fabF-2 (DSCO28_49910), fabF_2 (DSCO28_69190).
(3) 3-Ketoglutaryl-[acp] methyl ester => 3-Hydroxyglutaryl-[acp] methyl ester. 3-Ketoglutaryl-[acp] methyl ester + NADPH + H+ <=> 3-Hydroxyglutaryl-[acp] methyl ester + NADP+ (R10116, EC 1.1.1.100). Catalysed by 3-oxoacyl-[acyl-carrier protein] reductase: DSCO28_15590, fabG_4 (DSCO28_16700), fabG_5 (DSCO28_21700), DSCO28_49930, fabG_7 (DSCO28_67870).
(4) 3-Hydroxyglutaryl-[acp] methyl ester => Enoylglutaryl-[acp] methyl ester. 3-Hydroxyglutaryl-[acp] methyl ester <=> Enoylglutaryl-[acp] methyl ester + H2O (R10117, EC 4.2.1.59). Catalysed by 3-hydroxyacyl-[acyl-carrier-protein] dehydratase: fabZ (DSCO28_19520), DSCO28_21750.
(5) Enoylglutaryl-[acp] methyl ester => Glutaryl-[acp] methyl ester. Reaction R10118. No gene is listed for this step.
(6) Glutaryl-[acp] methyl ester => 3-Ketopimeloyl-[acp] methyl ester. Glutaryl-[acp] methyl ester + Malonyl-[acyl-carrier protein] <=> 3-Ketopimeloyl-[acp] methyl ester + CO2 + Acyl-carrier protein (R10119, EC 2.3.1.179, 2.3.1.41). Catalysed by 3-oxoacyl-[acyl-carrier-protein] synthase I: DSCO28_21730; 3-oxoacyl-[acyl-carrier-protein] synthase II: fabF_1, DSCO28_21800, fabF-2, fabF_2.
(7) 3-Ketopimeloyl-[acp] methyl ester => 3-Hydroxypimeloyl-[acp] methyl ester. 3-Ketopimeloyl-[acp] methyl ester + NADPH + H+ <=> 3-Hydroxypimeloyl-[acp] methyl ester + NADP+ (R10120, EC 1.1.1.100). Catalysed by 3-oxoacyl-[acyl-carrier protein] reductase: DSCO28_15590, fabG_4, fabG_5, DSCO28_49930, fabG_7.
(8) 3-Hydroxypimeloyl-[acp] methyl ester => Enoylpimeloyl-[acp] methyl ester. 3-Hydroxypimeloyl-[acp] methyl ester <=> Enoylpimeloyl-[acp] methyl ester + H2O (R10121, EC 4.2.1.59). Catalysed by 3-hydroxyacyl-[acyl-carrier-protein] dehydratase: fabZ, DSCO28_21750.
(9) Enoylpimeloyl-[acp] methyl ester => Pimeloyl-[acyl-carrier protein] methyl ester. Reaction R10122. No gene is listed for this step.
(10) Pimeloyl-[acyl-carrier protein] methyl ester => Pimeloyl-[acyl-carrier protein]. Reaction R09725. No gene is listed for this step.

[Further reactions]
- Dethiobiotin => Biotin. Dethiobiotin + Sulfur donor + 2 S-Adenosyl-L-methionine + 2 e- + 2 H+ <=> Biotin + 2 L-Methionine + 2 5'-Deoxyadenosine (R01078, EC 2.8.1.6). Catalysed by biotin synthase: DSCO28_16520.
- Biotin => Biotinyl-5'-AMP. ATP + Biotin <=> Diphosphate + Biotinyl-5'-AMP (R01074, EC 6.3.4.15). Catalysed by BirA family transcriptional regulator, biotin operon repressor / biotin---[acetyl-CoA-carboxylase] ligase: DSCO28_13210.
- Biotinyl-5'-AMP => Holo-[carboxylase]. Biotinyl-5'-AMP + Apo-[carboxylase] <=> AMP + Holo-[carboxylase] (R05145, EC 6.3.4.15). Catalysed by BirA family transcriptional regulator, biotin operon repressor / biotin---[acetyl-CoA-carboxylase] ligase: DSCO28_13210.
